Photosynthesis > photophosphorylation > cyclic electron flow > PGR5-PGRL1 complex > component PGRL1
Oryza brachyantha, MapMan bin assignment (PLAZA 5.0)

Identifier: 1.1.6.1.2
Parent bin: Photosynthesis > photophosphorylation > cyclic electron flow > PGR5-PGRL1 complex

Genes assigned to this bin (2):
- LOC102702681 (PGR5-like protein 1B, chloroplastic)
- LOC102713618 (PGR5-like protein 1A, chloroplastic)
